Pathway: Tyrosine metabolism - Niveibacterium microcysteis
KEGG pathway niv00350
Organism: Niveibacterium microcysteis (Prokaryotes > Bacteria > Betaproteobacteria > Niveibacterium)
Genes are placed on KEGG's reference pathway by orthology. The organism may not use every step.
Class: Metabolism > Amino acid metabolism

[Tyrosine degradation, tyrosine => homogentisate (module M00044, complete in this genome)]
1. L-Tyrosine <=> 3-(4-Hydroxyphenyl)pyruvate. L-Tyrosine + 2-Oxoglutarate <=> 3-(4-Hydroxyphenyl)pyruvate + L-Glutamate (R00734, EC 2.6.1.57, 2.6.1.9). Catalysed by histidinol-phosphate aminotransferase: JY500_04590, JY500_08110; aromatic-amino-acid transaminase: JY500_15015.
2. 3-(4-Hydroxyphenyl)pyruvate => Homogentisate. 3-(4-Hydroxyphenyl)pyruvate + Oxygen <=> Homogentisate + CO2 (R02521, EC 1.13.11.27). Catalysed by 4-hydroxyphenylpyruvate dioxygenase: hppD (JY500_14410).
3. Homogentisate => 4-Maleylacetoacetate. Homogentisate + Oxygen <=> 4-Maleylacetoacetate (R02519, EC 1.13.11.5). Catalysed by homogentisate 1,2-dioxygenase: JY500_14400.
4. 4-Maleylacetoacetate <=> 4-Fumarylacetoacetate (R03181, EC 5.2.1.2). Catalysed by maleylacetoacetate isomerase: maiA (JY500_14385).
5. 4-Fumarylacetoacetate => Acetoacetate + Fumarate. Acetoacetate + Fumarate <=> 4-Fumarylacetoacetate + H2O (R01364, EC 3.7.1.2). Catalysed by fumarylacetoacetate (FAA) hydrolase: JY500_14395.

[Further reactions]
  3-Fumarylpyruvate => Pyruvate + Fumarate. 3-Fumarylpyruvate + H2O <=> Fumarate + Pyruvate (R01085, EC 3.7.1.20). Catalysed by fumarylpyruvate hydrolase: JY500_19095.
  Succinate semialdehyde => Succinate. Succinate semialdehyde + NAD+ + H2O <=> Succinate + NADH + H+ (R00713, EC 1.2.1.16). Catalysed by succinate-semialdehyde dehydrogenase / glutarate-semialdehyde dehydrogenase: gabD (JY500_13495).
  Succinate semialdehyde => Succinate. Succinate semialdehyde + NADP+ + H2O <=> Succinate + NADPH + H+ (R00714, EC 1.2.1.16, 1.2.1.79). Catalysed by succinate-semialdehyde dehydrogenase / glutarate-semialdehyde dehydrogenase: gabD.
  3,4-Dihydroxyphenylethyleneglycol <=> 3,4-Dihydroxymandelaldehyde. 3,4-Dihydroxyphenylethyleneglycol + NAD+ <=> 3,4-Dihydroxymandelaldehyde + NADH + H+ (R04880, EC 1.1.1.1). Catalysed by acetaldehyde dehydrogenase / alcohol dehydrogenase: adhE (JY500_04975); alcohol dehydrogenase, propanol-preferring: JY500_13390.

[Modules complete in this genome]
  Tyrosine degradation, tyrosine => homogentisate (M00044)
